Teichoic acid biosynthesis in Sporosarcina pasteurii

Class: Cell wall biogenesis. Proteins placed by automatic annotation (unreviewed entries).

Member: N-acetylglucosaminyldiphosphoundecaprenol N-acetyl-beta-D-mannosaminyltransferase (EC 2.4.1.187). Genes: tagA (NCTC4822_00488, A0A380BCV1)
  UDP-N-acetyl-alpha-D-mannosamine + N-acetyl-alpha-D-glucosaminyl-di-trans,octa-cis-undecaprenyl diphosphate = N-acetyl-beta-D-mannosaminyl-(1->4)-N-acetyl-alpha-D-glucosaminyl di-trans,octa-cis-undecaprenyl diphosphate + UDP + H(+) [RHEA:16053]
